NAD(+) biosynthesis in Thiospirillum jenense

Class: Cofactor biosynthesis. Proteins placed by automatic annotation (unreviewed entries).

Sub-pathway: iminoaspartate from L-aspartate (oxidase route)
Step 1 of 1: L-aspartate oxidase (EC 1.4.3.16). Genes: nadB (HUK38_09055, A0A839HE35)
  L-aspartate + O2 = iminosuccinate + H2O2 [RHEA:25876]

Sub-pathway: nicotinate D-ribonucleotide from quinolinate
Step 1 of 1: nicotinate-nucleotide diphosphorylase (carboxylating) (EC 2.4.2.19). Genes: nadC (HUK38_12360, A0A839HG55)
  nicotinate beta-D-ribonucleotide + CO2 + diphosphate = quinolinate + 5-phospho-alpha-D-ribose 1-diphosphate + 2 H(+) [RHEA:12733]

Sub-pathway: deamido-NAD(+) from nicotinate D-ribonucleotide
Step 1 of 1: nicotinate-nucleotide adenylyltransferase (EC 2.7.7.18). Genes: nadD (HUK38_12155, A0A839HG04)
  nicotinate beta-D-ribonucleotide + ATP + H(+) = deamido-NAD(+) + diphosphate [RHEA:22860]

Sub-pathway: NAD(+) from deamido-NAD(+) (L-Gln route)
Step 1 of 1: NAD(+) synthase (glutamine-hydrolyzing) (EC 6.3.5.1). Genes: nadE (HUK38_00535, A0A839HB51)
  deamido-NAD(+) + L-glutamine + ATP + H2O = L-glutamate + AMP + diphosphate + NAD(+) + H(+) [RHEA:24384]

Not placed at a step:
Other members. Genes: nadA (HUK38_02585, A0A839HCG9)
